Pathway: Glycerolipid metabolism - Thermomonospora curvata
KEGG pathway tcu00561
Organism: Thermomonospora curvata (Prokaryotes > Bacteria > Actinomycetota > Thermomonospora)
Genes are placed on KEGG's reference pathway by orthology. The organism may not use every step.
Class: Metabolism > Lipid metabolism

## Reactions
  1-Acyl-sn-glycerol 3-phosphate => Phosphatidate. Phosphatidate + CoA <=> 1-Acyl-sn-glycerol 3-phosphate + Acyl-CoA (R02241, EC 2.3.1.51). Catalysed by 1-acyl-sn-glycerol-3-phosphate acyltransferase: Tcur_0187, Tcur_3044.
  1,2-Diacyl-sn-glycerol => Triacylglycerol. Triacylglycerol + CoA <=> 1,2-Diacyl-sn-glycerol + Acyl-CoA (R02251, EC 2.3.1.20). Catalysed by wax synthase / diacylglycerol O-acyltransferase: Tcur_0504, Tcur_3818.
  sn-Glycerol 3-phosphate => Glycerol. sn-Glycerol 3-phosphate + H2O <=> Glycerol + Orthophosphate (R00841, EC 3.1.3.21). Catalysed by glycerol-1-phosphatase: Tcur_2166.
  Glycerol => sn-Glycerol 3-phosphate. ATP + Glycerol <=> ADP + sn-Glycerol 3-phosphate (R00847, EC 2.7.1.30). Catalysed by glycerol kinase: Tcur_1214.
  D-Glyceraldehyde <=> D-Glycerate. D-Glyceraldehyde + NAD+ + H2O <=> D-Glycerate + NADH + H+ (R01752, EC 1.2.1.3). Catalysed by aldehyde dehydrogenase (NAD+): Tcur_0851, Tcur_1827, Tcur_2580.
  D-Glycerate => 2-Phospho-D-glycerate. D-Glycerate + ATP <=> 2-Phospho-D-glycerate + ADP (R08572, EC 2.7.1.165). Catalysed by glycerate 2-kinase: Tcur_3130.
  Acyl-[acyl-carrier protein] => Acyl phosphate. Acyl-[acyl-carrier protein] + Orthophosphate <=> Acyl phosphate + Acyl-carrier protein (R12240, EC 2.3.1.274). Catalysed by phosphate acyltransferase: Tcur_0854.

## Compounds on the reference map, across all species
UDP-glucose; Acyl-CoA; sn-Glycerol 3-phosphate; D-Glucose 1-phosphate; Glycerone phosphate; Glycerol; Fatty acid; Acyl-[acyl-carrier protein]; Glycerone; 3-Phospho-D-glycerate; D-Glycerate; Phosphatidate; Triacylglycerol; D-Glyceraldehyde; 2-Phospho-D-glycerate; 1,2-Diacyl-sn-glycerol; 1-Acyl-sn-glycerol 3-phosphate; 3-Hydroxypropanal; 1-Acylglycerol; Acyl phosphate; Propane-1,3-diol; 1,2-Diacyl-3-beta-D-galactosyl-sn-glycerol; 3-D-Glucosyl-1,2-diacylglycerol; 2-Acyl-3-O-(beta-D-galactosyl)-sn-glycerol; 1,2-Diacyl-3-[3-(alpha-D-N-acetylneuraminyl)-beta-D-galactosyl]-sn-glycerol; 3-beta-D-Galactosyl-sn-glycerol; Digalactosyl-diacylglycerol; Acyl1-monogalactosyl-diacylglycerol; Diglucosyldiacylglycerol; Glycerophosphoglycoglycerolipid; Lipoteichoic acid; 1,2-Diacyl-3-alpha-D-glucosyl-sn-glycerol; alpha-Kojibiosyldiacylglycerol; UDP-6-sulfoquinovose; Sulfoquinovosyldiacylglycerol; Glycerophosphoglycoglycerolipid; Lipoteichoic acid; 1,2-Diacyl-3-O-[beta-D-galactosyl-(1->6)-beta-D-galactosyl]-sn-glycerol

## Related pathways
  Glycolysis / Gluconeogenesis; Fatty acid degradation; Glycerophospholipid metabolism
